A KEGG organism pathway
Organism: Lentzea sp. JNUCC 0626 (Prokaryotes > Bacteria > Actinomycetota > Lentzea)
Projected from a reference pathway through KEGG orthologs, so not all of it need apply to this organism.
Only part of this genome's gene assignments is listed here.

Reactions
(R)-Methylmalonyl-CoA <=> Succinyl-CoA (R00833, EC 5.4.99.2). Catalysed by methylmalonyl-CoA mutase: scpA (JNUCC0626_38100).
(2S,3R)-3-Hydroxybutane-1,2,3-tricarboxylate <=> Succinate. (2S,3R)-3-Hydroxybutane-1,2,3-tricarboxylate <=> Pyruvate + Succinate (R00409, EC 4.1.3.30). Catalysed by isocitrate/methylisocitrate lyase: aceA (JNUCC0626_10455).
Thiamin diphosphate + 2-Oxobutanoate => 2-(alpha-Hydroxypropyl)thiamine diphosphate. 2-Oxobutanoate + Thiamin diphosphate <=> 2-(alpha-Hydroxypropyl)thiamine diphosphate + CO2 (R10996, EC 1.2.4.4). Catalysed by 2-oxoisovalerate dehydrogenase E1 component subunit alpha: pdhA (JNUCC0626_34160).
2-(alpha-Hydroxypropyl)thiamine diphosphate + Enzyme N6-(lipoyl)lysine <=> Enzyme N6-(S-propyldihydrolipoyl)lysine + Thiamin diphosphate (R10997, EC 1.2.4.4). Catalysed by 2-oxoisovalerate dehydrogenase E1 component subunit alpha: pdhA.
Enzyme N6-(dihydrolipoyl)lysine => Enzyme N6-(lipoyl)lysine. Enzyme N6-(dihydrolipoyl)lysine + NAD+ <=> Enzyme N6-(lipoyl)lysine + NADH + H+ (R07618, EC 1.8.1.4). Catalysed by dihydrolipoyl dehydrogenase: lpdA (JNUCC0626_22990), lpdA (JNUCC0626_40435).
Succinate <=> Succinyl-CoA. ATP + Succinate + CoA <=> ADP + Orthophosphate + Succinyl-CoA (R00405, EC 6.2.1.5). Catalysed by succinyl-CoA synthetase alpha subunit: sucD (JNUCC0626_03240), sucD (JNUCC0626_37500); succinyl-CoA synthetase beta subunit: sucC (JNUCC0626_37495).

This pathway is Propanoate metabolism - Lentzea sp. JNUCC 0626.
KEGG pathway lent00640
Class: Metabolism > Carbohydrate metabolism
